Photosynthesis > photophosphorylation > cytochrome b6/f complex > assembly > CCS cytochrome f/c6 maturation system (system II) > assembly factor *(Ccs1/CcsB)
Solanum tuberosum, MapMan bin assignment (Mercator4 v7, UniTato)

Identifier: 1.1.2.9.2.2
Parent bin: Photosynthesis > photophosphorylation > cytochrome b6/f complex > assembly > CCS cytochrome f/c6 maturation system (system II)

Genes assigned to this bin (2):
- Soltu.DM.01G048990
- Soltu.DM.10G015630
